Organism: Aeromicrobium terrae. Proteins placed by automatic annotation (unreviewed entries).

Member: pyridoxal 5'-phosphate synthase (glutamine hydrolyzing) (EC 4.3.3.6). Genes: pdxS (FHP06_01520, A0A5C8NPV5)
  aldehydo-D-ribose 5-phosphate + D-glyceraldehyde 3-phosphate + L-glutamine = pyridoxal 5'-phosphate + L-glutamate + phosphate + 3 H2O + H(+) [RHEA:31507]
Member: pyridoxal 5'-phosphate synthase (glutamine hydrolyzing) (EC 4.3.3.6); glutaminase (EC 3.5.1.2). Genes: pdxT (FHP06_01550, A0A5C8NQ21)
  aldehydo-D-ribose 5-phosphate + D-glyceraldehyde 3-phosphate + L-glutamine = pyridoxal 5'-phosphate + L-glutamate + phosphate + 3 H2O + H(+) [RHEA:31507]
  L-glutamine + H2O = L-glutamate + NH4(+) [RHEA:15889]

Pathway: pyridoxal 5'-phosphate biosynthesis (cofactor biosynthesis) in Aeromicrobium terrae.
